L-leucine biosynthesis in Slackia piriformis YIT 12062

Class: Amino-acid biosynthesis. Proteins placed by automatic annotation (unreviewed entries).

Sub-pathway: L-leucine from 3-methyl-2-oxobutanoate
Step 1 of 4: 2-isopropylmalate synthase (EC 2.3.3.13). Genes: leuA (HMPREF9451_01855, K0YJB4)
  3-methyl-2-oxobutanoate + acetyl-CoA + H2O = (2S)-2-isopropylmalate + CoA + H(+) [RHEA:21524]
Step 2 of 4: 3-isopropylmalate dehydratase (EC 4.2.1.33). Genes: leuC (HMPREF9451_01854, K0YIE4), leuD (HMPREF9451_01853, K0YIM3)
  (2R,3S)-3-isopropylmalate = (2S)-2-isopropylmalate [RHEA:32287]
Step 3 of 4: 3-isopropylmalate dehydrogenase (EC 1.1.1.85). Genes: leuB (HMPREF9451_01852, K0Z7C0)
  (2R,3S)-3-isopropylmalate + NAD(+) = 4-methyl-2-oxopentanoate + CO2 + NADH [RHEA:32271]
Step 4 of 4: branched-chain-amino-acid transaminase (EC 2.6.1.42). Genes: ilvE (HMPREF9451_01840, K0YIL8)
  L-valine + 2-oxoglutarate = 3-methyl-2-oxobutanoate + L-glutamate [RHEA:24813]
  L-leucine + 2-oxoglutarate = 4-methyl-2-oxopentanoate + L-glutamate [RHEA:18321]
  L-isoleucine + 2-oxoglutarate = (S)-3-methyl-2-oxopentanoate + L-glutamate [RHEA:24801]
